Pseudomonas chlororaphis Pb-St2
===============================

Carbohydrate-active enzymes of this genome, by CAZy family (locus or protein name [GenBank protein]).
Taxonomy ID: 587753
Lineage: cellular organisms; Bacteria; Pseudomonadati; Pseudomonadota; Gammaproteobacteria; Pseudomonadales; Pseudomonadaceae; Pseudomonas; group; Pseudomonas chlororaphis
Glycoside Hydrolases (GH) in 34 proteins; GlycosylTransferases (GT) in 51 proteins; Polysaccharide Lyases (PL) in 2 proteins; Carbohydrate Esterases (CE) in 4 proteins; Auxiliary Activitys (AA) in 3 proteins; Carbohydrate-Binding Modules (CBM) in 12 proteins

GH3
  C4K23_1932 [AZD28692.1]
  C4K23_1337 [AZD28104.1]
GH13
  C4K23_4812 [AZD31539.1]
  C4K23_2790 [AZD29539.1]
  C4K23_2789 [AZD29538.1]
  C4K23_2804 [AZD29553.1]
GH17
  C4K23_1672 [AZD28437.1]
GH17+GT2
  C4K23_1136 [AZD27905.1]
GH18
  C4K23_3298 [AZD30047.1]
GH18+CBM12
  C4K23_2055 [AZD28805.1]
GH19
  C4K23_5919 [AZD32624.1]
  C4K23_1219 [AZD27988.1]
GH23
  C4K23_4225 [AZD30961.1]
  C4K23_1919 [AZD28679.1]
  C4K23_1049 [AZD27818.1]
GH23+CBM50+CBM50
  C4K23_2675 [AZD29424.1]
GH39
  C4K23_5153 [AZD31872.1]
GH50
  C4K23_1272 [AZD28039.1]
GH68
  C4K23_4870 [AZD31596.1]
GH73
  C4K23_1572 [AZD28337.1]
GH77
  C4K23_2805 [AZD29554.1]
GH102
  C4K23_5628 [AZD32333.1]
GH103
  C4K23_5303 [AZD32018.1]
  C4K23_5295 [AZD32010.1]
GH186
  C4K23_0414 [AZD27193.1]
  C4K23_1088 [AZD27857.1]
GHnc
  C4K23_3698 [AZD30444.1]
  C4K23_2932 [AZD29681.1]
  C4K23_1773 [AZD28534.1]
  C4K23_5302 [AZD32017.1]
GT2
  C4K23_0186 [AZD26968.1]
  C4K23_0477 [AZD27256.1]
  C4K23_4786 [AZD31513.1]
  C4K23_1008 [AZD27777.1]
  C4K23_2921 [AZD29670.1]
  C4K23_2920 [AZD29669.1]
  C4K23_0415 [AZD27194.1]
  C4K23_2969 [AZD29718.1]
  C4K23_5149 [AZD31868.1]
GT2+GT2
  C4K23_1583 [AZD28348.1]
  C4K23_1575 [AZD28340.1]
GT4
  C4K23_0514 [AZD27293.1]
  C4K23_0940 [AZD27709.1]
  C4K23_0508 [AZD27287.1]
  C4K23_5152 [AZD31871.1]
  C4K23_6042 [AZD32747.1]
  C4K23_6044 [AZD32749.1]
  C4K23_0519 [AZD27298.1]
  C4K23_4255 [AZD30991.1]
  C4K23_5154 [AZD31873.1]
  C4K23_6035 [AZD32740.1]
  C4K23_4250 [AZD30986.1]
  C4K23_2924 [AZD29673.1]
  C4K23_6043 [AZD32748.1]
  C4K23_6036 [AZD32741.1]
  C4K23_4665 [AZD31392.1]
  C4K23_5155 [AZD31874.1]
  C4K23_4249 [AZD30985.1]
GT4+GT4
  C4K23_4256 [AZD30992.1]
GT5
  C4K23_2807 [AZD29556.1]
GT9
  C4K23_0506 [AZD27285.1]
  C4K23_0507 [AZD27286.1]
GT19
  C4K23_1159 [AZD27928.1]
GT28
  C4K23_4921 [AZD31647.1]
GT30
  C4K23_0531 [AZD27310.1]
GT35
  C4K23_0392 [AZD27171.1]
GT51
  C4K23_0677 [AZD27454.1]
  C4K23_5110 [AZD31829.1]
  C4K23_0445 [AZD27224.1]
  C4K23_5690 [AZD32395.1]
GT73
  C4K23_5503 (fragment) [AZD32208.1]
GT83
  C4K23_2966 [AZD29715.1]
GT104
  C4K23_4202 [AZD30938.1]
GT119
  C4K23_4922 [AZD31648.1]
  C4K23_5304 [AZD32019.1]
GT121
  C4K23_0521 [AZD27300.1]
  C4K23_2923 [AZD29672.1]
GTnc
  C4K23_0517 [AZD27296.1]
  C4K23_1587 [AZD28352.1]
  C4K23_3326 [AZD30075.1]
PL5
  C4K23_1002 [AZD27771.1]
PL7
  C4K23_5616 [AZD32321.1]
CE4
  C4K23_4325 [AZD31061.1]
CE4+GH153
  C4K23_0185 [AZD26967.1]
CE9
  C4K23_1055 [AZD27824.1]
CE11
  C4K23_4915 [AZD31641.1]
AA10
  C4K23_2054 [AZD28804.1]
  C4K23_3299 [AZD30048.1]
AA10+CBM73
  C4K23_5017 [AZD31742.1]
CBM32+CBM5+CBM5
  C4K23_5261 [AZD31976.1]
CBM48+GH13
  C4K23_2802 [AZD29551.1]
  C4K23_2791 [AZD29540.1]
  C4K23_2806 [AZD29555.1]
CBM50
  C4K23_0312 [AZD27093.1]
  C4K23_0022 [AZD26810.1]
  C4K23_1177 [AZD27946.1]
  C4K23_0559 [AZD27338.1]